Organism: Cordyceps militaris CM01. Proteins placed by automatic annotation (unreviewed entries).

Member: diacylglycerol O-acyltransferase (EC 2.3.1.20). Genes: CCM_06662 (G3JN61)
  an acyl-CoA + a 1,2-diacyl-sn-glycerol = a triacyl-sn-glycerol + CoA [RHEA:10868]

Pathway: triacylglycerol biosynthesis (glycerolipid metabolism) in Cordyceps militaris CM01.
